Glycerolipid metabolism - Rhopalosiphum maidis (corn leaf aphid)
KEGG pathway rmd00561
Organism: Rhopalosiphum maidis (corn leaf aphid) (Eukaryotes > Animals > Insects > other Insecta)
Genes are placed on KEGG's reference pathway by orthology. The organism may not use every step.
Class: Metabolism > Lipid metabolism

Acylglycerol degradation (module M00098, complete in this genome)
1) Triacylglycerol => 1,2-Diacyl-sn-glycerol. Triacylglycerol + H2O <=> 1,2-Diacyl-sn-glycerol + Fatty acid (R02250, EC 3.1.1.3). Catalysed by bile salt-stimulated lipase: 113550370, 113550692; pancreatic triacylglycerol lipase: 113552229, 113556999, 113553836, 113550862; pancreatic lipase-related protein 1: 113551859, 113554768, 113555993, 113551130; gastric triacylglycerol lipase: 113549202, 113548980, 113549203, 113548320; patatin-like phospholipase domain-containing protein 2: bmm (113548305).
2) 1,2-Diacyl-sn-glycerol => 1-Acylglycerol. 1,2-Diacyl-sn-glycerol + H2O <=> 1-Acylglycerol + Fatty acid (R02687, EC 3.1.1.3). Catalysed by bile salt-stimulated lipase: 113550370, 113550692; pancreatic triacylglycerol lipase: 113552229, 113556999, 113553836, 113550862; pancreatic lipase-related protein 1: 113551859, 113554768, 113555993, 113551130; gastric triacylglycerol lipase: 113549202, 113548980, 113549203, 113548320; patatin-like phospholipase domain-containing protein 2: bmm.
3) 1-Acylglycerol => Glycerol. 1-Acylglycerol + H2O <=> Glycerol + Fatty acid (R01351, EC 3.1.1.23). Catalysed by abhydrolase domain-containing protein 16A: 113551501.

Triacylglycerol biosynthesis (module M00089, partly present)
1) sn-Glycerol 3-phosphate => 1-Acyl-sn-glycerol 3-phosphate. sn-Glycerol 3-phosphate + Acyl-CoA <=> 1-Acyl-sn-glycerol 3-phosphate + CoA (R00851, EC 2.3.1.15). Catalysed by glycerol-3-phosphate O-acyltransferase 1/2: mino (113551146); glycerol-3-phosphate O-acyltransferase 3/4: Gpat4 (113552238).
2) 1-Acyl-sn-glycerol 3-phosphate => Phosphatidate. Phosphatidate + CoA <=> 1-Acyl-sn-glycerol 3-phosphate + Acyl-CoA (R02241, EC 2.3.1.51). Catalysed by lysophosphatidate acyltransferase: 113552941; lysophospholipid acyltransferase 1/2: 113556267; lysophosphatidic acid acyltransferase / lysophosphatidylinositol acyltransferase: 113552931.
3) Phosphatidate => 1,2-Diacyl-sn-glycerol. Phosphatidate + H2O <=> 1,2-Diacyl-sn-glycerol + Orthophosphate (R02239, EC 3.1.3.4). Catalysed by phospholipid phosphatase: 113556360, 113548240, 113560633; phosphatidate phosphatase LPIN: Lpin (113558718).
4) 1,2-Diacyl-sn-glycerol => Triacylglycerol. Reaction R02251. No gene is listed for this step.

Further reactions
* Glycerol => sn-Glycerol 3-phosphate. ATP + Glycerol <=> ADP + sn-Glycerol 3-phosphate (R00847, EC 2.7.1.30). Catalysed by glycerol kinase: Gk1 (113555521), 113556667, 113559178, 113549810.
* 1-Acylglycerol => 1-Acyl-sn-glycerol 3-phosphate. ATP + 1-Acylglycerol <=> ADP + 1-Acyl-sn-glycerol 3-phosphate (R02757, EC 2.7.1.94). Catalysed by acylglycerol kinase: 113548493.
* 1-Acylglycerol => 1,2-Diacyl-sn-glycerol. Acyl-CoA + 1-Acylglycerol <=> CoA + 1,2-Diacyl-sn-glycerol (R03755, EC 2.3.1.22). Catalysed by 2-acylglycerol O-acyltransferase 2: 113560406.
* 1,2-Diacyl-sn-glycerol => Phosphatidate. ATP + 1,2-Diacyl-sn-glycerol <=> ADP + Phosphatidate (R02240, EC 2.7.1.107). Catalysed by diacylglycerol kinase (ATP): rdgA (113549517), 113553399, 113553439, 113552761.
* 1-Acylglycerol => 1,2-Diacyl-sn-glycerol. 2,3-Dehydroacyl-CoA + 1-Acylglycerol <=> CoA + 1,2-Diacyl-sn-glycerol (R03756, EC 2.3.1.22). Catalysed by 2-acylglycerol O-acyltransferase 2: 113560406.
* Glycerol <=> D-Glyceraldehyde. Glycerol + NAD+ <=> D-Glyceraldehyde + NADH + H+ (R01036, EC 1.1.1.21). Catalysed by aldehyde reductase: 113550955, 113552119.
* D-Glyceraldehyde <=> D-Glycerate. D-Glyceraldehyde + NAD+ + H2O <=> D-Glycerate + NADH + H+ (R01752, EC 1.2.1.3). Catalysed by aldehyde dehydrogenase (NAD+): Aldh (113555019), 113550107, 113555703, Aldh-III (113561088); aldehyde dehydrogenase family 7 member A1: Aldh7A1 (113550006).
* D-Glycerate => 2-Phospho-D-glycerate. D-Glycerate + ATP <=> 2-Phospho-D-glycerate + ADP (R08572, EC 2.7.1.165). Catalysed by glycerate 2-kinase: 113551318.
* Glycerol <=> D-Glyceraldehyde. Glycerol + NADP+ <=> D-Glyceraldehyde + NADPH + H+ (R01041, EC 1.1.1.2, 1.1.1.21). Catalysed by alcohol dehydrogenase (NADP+): 113551133, 113551134; aldehyde reductase: 113550955, 113552119.

Modules complete in this genome
* Acylglycerol degradation (M00098)
